L-rhamnose degradation in Paenibacillus aquistagni

Class: Carbohydrate degradation. Proteins placed by automatic annotation (unreviewed entries).

Sub-pathway: glycerone phosphate from L-rhamnose
Step 3 of 3: rhamnulose-1-phosphate aldolase (EC 4.1.2.19). Genes: rhaD (SAMN06295960_0183, A0A1X7I7J5)
  L-rhamnulose 1-phosphate = (S)-lactaldehyde + dihydroxyacetone phosphate [RHEA:19689]
